Organism: Pseudooctadecabacter jejudonensis. Proteins placed by automatic annotation (unreviewed entries).

Sub-pathway: heme A from heme O
Step 1 of 1: heme a synthase (EC 1.17.99.9). Genes: ctaA (PSJ8397_00333, A0A1Y5RED5)
  Fe(II)-heme o + 2 A + H2O = Fe(II)-heme a + 2 AH2 [RHEA:63388]

Pathway: heme A biosynthesis (porphyrin-containing compound metabolism) in Pseudooctadecabacter jejudonensis.
